MapMan bin: Protein biosynthesis > aminoacyl-tRNA synthetase activities > glutamate-tRNA ligase
Species: Zoysia japonica ssp. nagirizaki
Database: MapMan bin assignment (PLAZA 5.0)
Identifier: 17.2.7
Parent bin: Protein biosynthesis > aminoacyl-tRNA synthetase activities

Genes assigned to this bin (3):
- Zjn_sc00033.1.g00300.1.sm.mkhc
- Zjn_sc00152.1.g00710.1.am.mkhc
- Zjn_sc00155.1.g00810.1.sm.mkhc
